Oxidative phosphorylation in Thermoleophilum album

Class: Energy metabolism. Proteins placed by automatic annotation (unreviewed entries).

Member: cytochrome-c oxidase (EC 7.1.1.9). Genes: SAMN02745716_1325 (A0A1H6FSD4), SAMN02745716_1341 (A0A1H6FVH6)
  4 Fe(II)-[cytochrome c] + O2 + 8 H(+)(in) = 4 Fe(III)-[cytochrome c] + 2 H2O + 4 H(+)(out) [RHEA:11436]
